Complex: Predicted complex CTBP1-LCORL-RREB1-UBALD2 and others
Organism: Homo sapiens
Complex Portal accession: CPX-17806

Components:
ZNF536 (Zinc finger protein 536, UniProt O15090)
ZEB2 (Zinc finger E-box-binding homeobox 2, UniProt O60315)
ZNF217 (Zinc finger protein 217, UniProt O75362)
CTBP1 (C-terminal-binding protein 1, UniProt Q13363)
UBALD2 (UBA-like domain-containing protein 2, UniProt Q8IYN6)
LCORL (Ligand-dependent nuclear receptor corepressor-like protein, UniProt Q8N3X6)
ZNF516 (Zinc finger protein 516, UniProt Q92618)
RREB1 (Ras-responsive element-binding protein 1, UniProt Q92766)

hu.MAP: huMAP3_10094.1
Evidence: machine learning method evidence used in automatic assertion (ECO:0008004)